Carnitine metabolism in Burkholderia puraquae

Class: Amine and polyamine metabolism. Proteins placed by automatic annotation (unreviewed entries).

Member: carnitine 3-dehydrogenase (EC 1.1.1.108). Genes: B7G54_08835 (A0A1X1PL87)
  carnitine + NAD(+) = 3-dehydrocarnitine + NADH + H(+) [RHEA:19265]
